L-phenylalanine biosynthesis in Roseospirillum parvum

Class: Amino-acid biosynthesis. Proteins placed by automatic annotation (unreviewed entries).

Sub-pathway: phenylpyruvate from prephenate
Step 1 of 1: prephenate dehydratase (EC 4.2.1.51). Genes: SAMN05421742_106132 (A0A1G8BWR0)
  prephenate + H(+) = 3-phenylpyruvate + CO2 + H2O [RHEA:21648]
